Organism: Jhaorihella thermophila. Proteins placed by automatic annotation (unreviewed entries).

Sub-pathway: D-alanine from L-alanine
Step 1 of 1: alanine racemase (EC 5.1.1.1). Genes: SAMN05421751_10830 (A0A1H5WHQ1)
  L-alanine = D-alanine [RHEA:20249]

Pathway: D-alanine biosynthesis (amino-acid biosynthesis) in Jhaorihella thermophila.
